Organism: Chthonomonas calidirosea T49, genome GCF_000427095.1 (Other_Bacteria); 8 of 18 orthologous groups of one pathway present.

- GpsA, Glycerol-3-phosphate dehydrogenase (COG0240; EC 1.1.1.94): CCALI_RS04340 (WP_197408696.1, 353 aa)
  (1) sn-glycerol 3-phosphate + NAD(+) = dihydroxyacetone phosphate + NADH + H(+). (2) sn-glycerol 3-phosphate + NADP(+) = dihydroxyacetone phosphate + NADPH + H(+)
- Dxr, 1-deoxy-D-xylulose 5-phosphate reductoisomerase (COG0743; EC 1.1.1.267): CCALI_RS07545 (WP_016482885.1, 387 aa)
  2-C-methyl-D-erythritol 4-phosphate + NADP(+) = 1-deoxy-D-xylulose 5-phosphate + NADPH + H(+)
- IspA, Geranylgeranyl pyrophosphate synthase (COG0142; EC 2.5.1.10): CCALI_RS01325 (WP_016481668.1, 296 aa), CCALI_RS08010 (WP_016482978.1, 340 aa)
  isopentenyl diphosphate + (2E)-geranyl diphosphate = (2E,6E)-farnesyl diphosphate + diphosphate
- IspD, 2-C-methyl-D-erythritol 4-phosphate cytidylyltransferase (COG1211; EC 2.7.7.60): CCALI_RS00175 (WP_081648213.1, 435 aa)
  2-C-methyl-D-erythritol 4-phosphate + CTP + H(+) = 4-CDP-2-C-methyl-D-erythritol + diphosphate
- IspE, 4-diphosphocytidyl-2-C-methyl-D-erythritol 2-phosphate synthase (COG1947; EC 2.7.1.148): CCALI_RS10285 (WP_016483422.1, 307 aa)
  4-CDP-2-C-methyl-D-erythritol + ATP = 4-CDP-2-C-methyl-D-erythritol 2-phosphate + ADP + H(+)
- IspF, 2-C-methyl-D-erythritol 2,4-cyclodiphosphate synthase (COG0245; EC 4.6.1.12): CCALI_RS00175 (WP_081648213.1, 435 aa)
  4-CDP-2-C-methyl-D-erythritol 2-phosphate = 2-C-methyl-D-erythritol 2,4-cyclic diphosphate + CMP
- IspG, 4-hydroxy-3-methylbut-2-enyl diphosphate synthase IspG/GcpE (COG0821; EC 1.17.7.1;EC 1.17.7.3): CCALI_RS09240 (WP_016483218.1, 425 aa)
  (2E)-4-hydroxy-3-methylbut-2-enyl diphosphate + 2 oxidized [2Fe-2S]-[ferredoxin] + H2O = 2-C-methyl-D-erythritol 2,4-cyclic diphosphate + 2 reduced [2Fe-2S]-[ferredoxin] + H(+); (2E)-4-hydroxy-3-methylbut-2-enyl diphosphate + oxidized [flavodoxin] + H2O + 2 H(+) = 2-C-methyl-D-erythritol 2,4-cyclic diphosphate + reduced [flavodoxin]
- IspH, 4-Hydroxy-3-methylbut-2-enyl diphosphate reductase IspH (COG0761; EC 1.17.7.4): CCALI_RS00300 (WP_016481465.1, 309 aa)
  (1) isopentenyl diphosphate + 2 oxidized [2Fe-2S]-[ferredoxin] + H2O = (2E)-4-hydroxy-3-methylbut-2-enyl diphosphate + 2 reduced [2Fe-2S]-[ferredoxin] + 2 H(+). (2) dimethylallyl diphosphate + 2 oxidized [2Fe-2S]-[ferredoxin] + H2O = (2E)-4-hydroxy-3-methylbut-2-enyl diphosphate + 2 reduced [2Fe-2S]-[ferredoxin] + 2 H(+)
Not found in this genome: GlpA (COG0578), DAK1 (COG2376), GldA (COG0371), PksG (COG3425), HMG1 (COG1257), ERG12 (COG1577), ERG8 (COG3890), MVD1 (COG3407), Idi (COG1443), LldD (COG1304)

Pathway or system: Isoprenoid biosynthesis.
